Guanine degradation in Piscinibacter aquaticus

Class: Purine metabolism. Proteins placed by automatic annotation (unreviewed entries).

Sub-pathway: xanthine from guanine
Step 1 of 1: guanine deaminase (EC 3.5.4.3). Genes: guaD (FSC37_04035, A0A5C6U1B3)
  guanine + H2O + H(+) = xanthine + NH4(+) [RHEA:14665]
